arsenic detoxification (mammals) in Ectocarpus subulatus
Subsystem of phaeogem Ectocarpus subulatus, a genome-scale metabolic model of Ectocarpus subulatus. It holds 5 reactions.

- 2 dimethylarsinous acid + dioxygen => 2 cacodylate + 2 H+ in the cytosol. S-adenosyl-L-methionine:methylarsonite As-methyltransferase, no gene assigned.
- arsenous acid + 3 glutathione => arsenic triglutathione + 3 H2O in the cytosol. RXN-21019, no gene assigned.
- methylarsonous acid + 2 glutathione => monomethylarsino-diglutathione + 2 H2O in the cytosol. RXN-22323, no gene assigned.
- dimethylarsinous acid + glutathione => dimethylarsino-glutathione + H2O in the cytosol. RXN-22324, no gene assigned.
- 2 methylarsonous acid + dioxygen => 2 methylarsonate + 2 H+ in the cytosol. RXN-22337, no gene assigned.